# RNASEH2C
Organism: Homo sapiens
Evidence: text mining, prediction, high-throughput screens or automatic expansion of pathway diagrams; not curated as such by hand
Identifier: Q8TDP1
Protein name: Ribonuclease H2 subunit C

Text-mined or predicted regulation:
1. Transcription factors without a cited paper, each regulates transcription of RNASEH2C: E2F1, ETS1, TFAP2C [PAZAR, DoRothEA confidence D]; E2F4 [ARACNe-GTEx, PAZAR, DoRothEA confidence D]; NFE2, USF2 [ENCODE-proximal]; ZBTB33 [ReMap, DoRothEA confidence D]; ZNF263 [HOCOMOCO, PAZAR, DoRothEA confidence C]
2. Phosphorylation at Ser102 by NEK3 [PhosphoNetworks]